Tetrahydrofolate biosynthesis in Hymenobacter persicinus

Class: Cofactor biosynthesis. Proteins placed by automatic annotation (unreviewed entries).

Sub-pathway: 2-amino-4-hydroxy-6-hydroxymethyl-7,8-dihydropteridine diphosphate from 7,8-dihydroneopterin triphosphate
Step 3 of 4: dihydroneopterin aldolase (EC 4.1.2.25). Genes: folB (EWM57_10135, A0A4V1ZAS9)
  7,8-dihydroneopterin = 6-hydroxymethyl-7,8-dihydropterin + glycolaldehyde [RHEA:10540]

Sub-pathway: 5,6,7,8-tetrahydrofolate from 7,8-dihydrofolate
Step 1 of 1: dihydrofolate reductase (EC 1.5.1.3). Genes: EWM57_17105 (A0A4Q5L9X1)
  (6S)-5,6,7,8-tetrahydrofolate + NADP(+) = 7,8-dihydrofolate + NADPH + H(+) [RHEA:15009]

Not placed at a step:
Other members. Genes: folK (EWM57_10540, A0A4Q5LDE3)
